Organism: Phyllostachys edulis
Source: MapMan bin assignment (PLAZA 5.0)

Genes assigned to this bin (19):
PH02Gene04318, PH02Gene06249, PH02Gene09062, PH02Gene09063, PH02Gene10738, PH02Gene10740, PH02Gene18669, PH02Gene25467, PH02Gene29213, PH02Gene43272, PH02Gene43368, PH02Gene45157, PH02Gene45214, PH02Gene45215, PH02Gene45938, PH02Gene46343, PH02Gene46874, PH02Gene47724, PH02Gene47725

MapMan bin: Protein modification > phosphorylation > TKL protein kinase superfamily > protein kinase (DLSV)
Identifier: 18.4.1.46
Parent bin: Protein modification > phosphorylation > TKL protein kinase superfamily
